coenzyme A biosynthesis I (prokaryotic)

Organism: Panicum hallii
Source: PhalliiCyc enzyme list, placed on PMN pathways by enzyme name (computationally predicted pathway/genome database)

Identifier: COA-PWY
Synonyms: CoA biosynthesis
Pathway class: Coenzyme A Biosynthesis
Linked pathways: (R)-4'-phosphopantothenate -> phosphopantothenate biosynthesis I; 3'-dephospho-CoA -> citrate lyase activation
Evidence in the reference record: experimental

Summary (from the reference record of this pathway):
General background: Coenzyme A (CoA) is a cofactor of ubiquitous occurrence in plants, bacteria and animals needed in a large number of enzymatic reactions central to intermediary metabolism, including the oxidation of fatty acids, carbohydrates, and amino acids. Coenzyme A is the common acyl carrier in prokaryotic and eukaryotic cells required for a multitude of reactions for both biosynthetic and degradative pathways amongst others forming derivatives that are key intermediates in energy metabolism [PMID 16415216]. The biosynthesis of CoA is of equal importance with regard to its recognition as a target for antibacterial drug discovery and to the association of human neurodegenerative disorder with mutations in pantothenate kinase [PMID 15893380]. About the pathway: The biosynthesis of CoA is carried out from pantothenate in five enzymatic steps. All of the enzymes involved have been recently identified in Arabidopsis thaliana and the metabolic sequence confirmed in vitro by combining the recombinant enzymes [PMID 12860978]. Pantothenate kinase, the enzyme catalyzing the first step, phosphorylates 4'-phosphopantothenate to 4'-phosphopantothenate followed by the addition of cysteine resulting in the formation of (R)-4'-phospho-N-pantothenoylcysteine (PPC). PPC is decarboxylated in the next reaction to 4'-phosphopantetheine and then in two successive reactions converted to CoA by the enzymatic action of 4'-phosphopantetheine adenylyltransferase and dephospho-CoA kinase [PMID 12860978] [PMID 12614618]. The reactions in the biosynthetic route towards CoA parallel the reaction sequence obtained in bacteria but differ regarding the functionality of the involved enzymes. In plants every step is catalyzed by single monofunctional enzymes, whereas in bacteria and mammals bifunctional enzymes are employed [PMID 16415216].

Steps:
1. (R)-4'-phosphopantothenate + L-cysteine + CTP => (R)-4'-phosphopantothenoyl-L-cysteine + diphosphate + CMP + H+ (EC 6.3.2.5; P-PANTOCYSLIG-RXN)
   enzyme: phosphopantothenoylcysteine synthetase, encoded by Pahal.1G278900, Pahal.6G052200
2. H+ + (R)-4'-phosphopantothenoyl-L-cysteine => 4'-phosphopantetheine + CO2 (EC 4.1.1.36; P-PANTOCYSDECARB-RXN)
   enzyme: 4'-phosphopantothenoylcysteine decarboxylase, encoded by Pahal.5G509800, Pahal.4G292200
3. H+ + 4'-phosphopantetheine + ATP => 3'-dephospho-CoA + diphosphate (EC 2.7.7.3; PANTEPADENYLYLTRAN-RXN)
   enzyme: pantetheine-phosphate adenylyltransferase, encoded by Pahal.2G048900, Pahal.1G027400
4. 3'-dephospho-CoA + ATP => coenzyme A + ADP + H+ (EC 2.7.1.24; DEPHOSPHOCOAKIN-RXN)
   enzyme: dephospho-CoA kinase, encoded by Pahal.5G356800

Genes (7): Pahal.1G278900, Pahal.6G052200, Pahal.5G509800, Pahal.4G292200, Pahal.2G048900, Pahal.1G027400, Pahal.5G356800
